Nitrotoluene degradation - Burkholderia cenocepacia H111
KEGG pathway bceo00633
Organism: Burkholderia cenocepacia H111 (Prokaryotes > Bacteria > Betaproteobacteria > Burkholderia)
Derived from the reference map by orthology, which does not show that the pathway is active here.
Class: Metabolism > Xenobiotics biodegradation and metabolism

Reactions
- Trinitrotoluene => 4-Hydroxylamino-2,6-dinitrotoluene. Trinitrotoluene + 2 NADPH + 2 H+ <=> 4-Hydroxylamino-2,6-dinitrotoluene + 2 NADP+ + H2O (R08014, EC 1.-.-.-). Catalysed by N-ethylmaleimide reductase: I35_6504, I35_1120, I35_7717.
- Trinitrotoluene => 4-Hydroxylamino-2,6-dinitrotoluene. Trinitrotoluene + 2 NADH + 2 H+ <=> 4-Hydroxylamino-2,6-dinitrotoluene + 2 NAD+ + H2O (R08017, EC 1.-.-.-). Catalysed by N-ethylmaleimide reductase: I35_6504, I35_1120, I35_7717.
- Trinitrotoluene => 2-Hydroxylamino-4,6-dinitrotoluene. Trinitrotoluene + 2 NADH + 2 H+ <=> 2-Hydroxylamino-4,6-dinitrotoluene + 2 NAD+ + H2O (R08042, EC 1.-.-.-). Catalysed by N-ethylmaleimide reductase: I35_6504, I35_1120, I35_7717.
